Organism: Oryza sativa ssp. indica
Source: MapMan bin assignment (PLAZA 5.0)

Genes assigned to this bin (2):
- OsR498G0306667400.01
- OsR498G1222119800.01

MapMan bin: Protein biosynthesis > ribosome biogenesis > large ribosomal subunit (LSU) > LSU processome > 60S ribosomal subunit cytoplasmic maturation > ribosome assembly GTPase (LSG1)
Identifier: 17.1.2.2.3.1
Parent bin: Protein biosynthesis > ribosome biogenesis > large ribosomal subunit (LSU) > LSU processome > 60S ribosomal subunit cytoplasmic maturation
